RNA biosynthesis > transcriptional regulation > AP2/ERF  transcription factor superfamily > transcription factor (AP2)
Aegilops tauschii, MapMan bin assignment (PLAZA 5.0)

Identifier: 15.5.7.3
Parent bin: RNA biosynthesis > transcriptional regulation > AP2/ERF  transcription factor superfamily

Genes assigned to this bin (20):
AET1Gv20143700 AET2Gv20579100 AET7Gv20249300 AET7Gv21277000 AET2Gv20809300 AET6Gv20331700 AET7Gv20739300 AET6Gv20758700 AET5Gv21097800 AET6Gv20589900 AET4Gv20281300 AET3Gv20879600 AET4Gv20475400 AET5Gv20369900 AET5Gv20535200 AET2Gv21131900 AET5Gv20934200 AET2Gv21111100 AET1Gv20865900 AET4Gv20594600
